Organism: Heligmosomoides polygyrus. Proteins placed by automatic annotation (unreviewed entries).

Sub-pathway: AMP from IMP
Step 1 of 2: adenylosuccinate synthase (EC 6.3.4.4). Genes: A0A183FBX3, A0A183FCA5, A0A183GIE0, A0A3P8B7T8
  IMP + L-aspartate + GTP = N(6)-(1,2-dicarboxyethyl)-AMP + GDP + phosphate + 2 H(+) [RHEA:15753]

Pathway: AMP biosynthesis via de novo pathway (purine metabolism) in Heligmosomoides polygyrus.
